Organism: Paraburkholderia ultramafica. Proteins placed by automatic annotation (unreviewed entries).

Member. Genes: hypF (LMG28614_01002, A0A6S7AWW2)
  C-terminal L-cysteinyl-[HypE protein] + carbamoyl phosphate + ATP + H2O = C-terminal S-carboxamide-L-cysteinyl-[HypE protein] + AMP + phosphate + diphosphate + H(+) [RHEA:55636]

Pathway: [NiFe] hydrogenase maturation (protein modification) in Paraburkholderia ultramafica.
